Organism: Amycolatopsis thailandensis. Proteins placed by automatic annotation (unreviewed entries).

Member: phenylacetate--CoA ligase (EC 6.2.1.30). Genes: paaF (CFP71_10775, A0A229SEA2)
  2-phenylacetate + ATP + CoA = phenylacetyl-CoA + AMP + diphosphate [RHEA:20956]

Pathway: phenylacetate degradation (aromatic compound metabolism) in Amycolatopsis thailandensis.
